Pathway: Insulin resistance - Vulpes vulpes (red fox)
KEGG pathway vvp04931
Organism: Vulpes vulpes (red fox) (Eukaryotes > Animals > Mammals > Carnivora)
Projected from a reference pathway through KEGG orthologs, so not all of it need apply to this organism.
Class: Human Diseases > Endocrine and metabolic disease

Insulin resistance is a condition where cells become resistant to the effects of insulin. It is often found in people with health disorders, including obesity, type 2 diabetes mellitus, non-alcoholic fatty liver disease, and cardiovascular diseases. In this diagram multiple mechanisms underlying insulin resistance are shown: (a) increased phosphorylation of IRS (insulin receptor substrate) protein through serine/threonine kinases, such as JNK1 and IKKB, and protein kinase C, (b) increased IRS-1 proteasome degradation via mTOR signaling pathway, (c) decreased activation of signaling molecules including PI3K and AKT, (d) increase in activity of phosphatases including PTPs, PTEN, and PP2A. Regulatory actions such as oxidative stress, mitochondrial dysfunction, accumulation of intracellular lipid derivatives (diacylglycrol and ceramides), and inflammation (via IL-6 and TNFA) contribute to these mechanisms. Consequently, insulin resistance causes reduced GLUT4 translocation, resulting in glucose takeup and glycogen synthesis in skeletal muscle as well as increased hepatic gluconeogenesis and decreased glycogen synthesis in liver. At the bottom of the diagram, interplay between O-GlcNAcylation and serine/threonine phosphorylation is shown. Studies suggested that elevated O-GlcNAc level was correlated to high glucose-induced insulin resistance. Donor UDP-GlcNAc is induced through hexosamine biosynthesis pathway and added to proteins by O-GlcNAc transferase. Elevation of O-GlcNAc modification alters phosphorylation and function of key insulin signaling proteins including IRS-1, PI3K, PDK1, Akt and other transcription factor and cofactors, resulting in the attenuation of insulin signaling cascade.

## Interactions and regulation (reference wiring, genes placed by orthology)
- Key: -> activation, -| inhibition, => induced expression, =| repressed expression, --- binding, -+- dissociation, ..> indirect effect, -/- lost interaction, ... state change.
- PTPN1 group (PTPN1, PTPN11, PTPRF, 112926139 [PTPN11]) -| INSR
- PTPN1 group -| IRS1 (dephosphorylation)
- INSR -> IRS1 (phosphorylation)
- IRS1 -> PIK3CD group (PIK3CD, PIK3CA, PIK3CB, PIK3R2, PIK3R3, PIK3R1)
- PIK3CD group -> PRKCZ
- INS -> RPS6KA3 group (RPS6KA3, RPS6KA1, RPS6KA2, RPS6KA6) (indirect effect)
- INS -> INSR
- RPS6KA3 group -> PPP1CA group (PPP1CA, PPP1CB, PPP1CC, PPP1R3C, PPP1R3B, PPP1R3E, PPP1R3A, PPP1R3D) (phosphorylation)
- PPP1CA group -> GYS2/GYS1 (dephosphorylation)
- GYS2/GYS1 -> Starch
- PRKCB -| INSR (phosphorylation)
- MTOR -> RPS6KB1/RPS6KB2 (phosphorylation)
- RPS6KB1/RPS6KB2 -| IRS1 (phosphorylation)
- GSK3B -| GYS2/GYS1 (phosphorylation)
- TRIB3 -| AKT3/AKT2/AKT1
- PRKAA2 group (PRKAA2, PRKAA1, PRKAB2, PRKAB1, PRKAG2, PRKAG1, PRKAG3) -| ACACB (phosphorylation)
- Malonyl-CoA -| CPT1B
- N-Acylsphingosine -> PRKCQ/PRKCB/PRKCD; PTPA
- PRKCQ/PRKCB/PRKCD -| IRS1 (phosphorylation)
- PTPA -| AKT3/AKT2/AKT1 (dephosphorylation)
- INS -> NR1H3/NR1H2; SREBF1 (indirect effect)
- INSR -> IRS2 (phosphorylation)
- IRS1 -> PIK3CD group
- IRS2 -> PIK3CD group
- NR1H3/NR1H2 -> SREBF1 (indirect effect)
- SREBF1 => ACACB
- PPP1CA group -| PYGL/PYGM/PYGB (dephosphorylation, indirect effect)
- PYGL/PYGM/PYGB -> D-Glucose (indirect effect)
- D-Fructose ..> PPARGC1B
- D-Fructose -> MLX/MLXIP/MLXIPL (indirect effect)
- PPARGC1B -> SREBF1; MLX/MLXIP/MLXIPL
- MLX/MLXIP/MLXIPL => ACACB
- D-Glucose ..> PTPA
- PTPA -> MLX/MLXIP/MLXIPL (dephosphorylation)
- PPARGC1A -> PPARA
- PPARA -> TRIB3
- FOXO1 => PCK2/PCK1; G6PC3/G6PC1/G6PC2
- G6PC3/G6PC1/G6PC2 -> D-Glucose (indirect effect)
- PCK2/PCK1 -> D-Glucose (indirect effect)
- Malonyl-CoA -| CPT1A
- Diacylglycerol -> PRKCE; IKBKB
- PRKCE -> MAPK9/MAPK8/MAPK10
- PRKCE -| INSR (phosphorylation)
- MAPK9/MAPK8/MAPK10 -| IRS2 (phosphorylation)
- INSR -> OGT (phosphorylation)
- IRS1 -> PIK3CD group (phosphorylation)
- PIK3CD group -> Phosphatidylinositol-3,4,5-trisphosphate
- Phosphatidylinositol-3,4,5-trisphosphate -> PDPK1
- PDPK1 -> AKT3/AKT2/AKT1 (phosphorylation)
- AKT3/AKT2/AKT1 -> NOS3 (phosphorylation)
- AKT3/AKT2/AKT1 -| GSK3B; FOXO1 (phosphorylation)
- NOS3 -> Nitric oxide
- GYS2/GYS1 glycosylates OGT
- GYS2/GYS1 -> (Gal)3 (GlcNAc)4 (Man)3
- OGT -| IRS1; PIK3CD group; PDPK1; AKT3/AKT2/AKT1 (glycosylation)
- OGT glycosylates NOS3, GSK3B, NR1H3/NR1H2 and MLX/MLXIP/MLXIPL
- PTEN -| Phosphatidylinositol-3,4,5-trisphosphate (dephosphorylation)
- OGA -| OGT (indirect effect)
- IL6 -> STAT3 (indirect effect)
- STAT3 => SOCS3
- SOCS3 -| IRS1 (indirect effect)
- Nitric oxide -| IRS1
- TNF -> TNFRSF1A
- TNFRSF1A -> MAPK9/MAPK8/MAPK10; IKBKB (indirect effect)
- IKBKB phosphorylates NFKBIA
- IKBKB -| IRS1 (phosphorylation)
- NFKBIA -+- NFKB1/RELA
- NFKB1/RELA -> NOS3 (indirect effect)
- NFKB1/RELA => IL6; TNF
- NOS3 -> Nitric oxide (indirect effect)
- MAPK9/MAPK8/MAPK10 -| IRS1 (phosphorylation)
- SOCS3 ..> SREBF1
- SOCS3 -| IRS1; IRS2
- SREBF1 -| IRS2 (indirect effect)
- IKBKB -| IRS2 (phosphorylation)
- OGT glycosylates CRTC2 and FOXO1
- CRTC2 -> CREB1 group (CREB1, CREB3L2, CREB3L4, CREB3L1, CREB3, CREB3L3, CREB5)
- CREB1 group -> PPARGC1A (indirect effect)
- PPARGC1A -> OGT

## Genes
- PYGL (112921440): glycogen phosphorylase, liver form isoform X1 [K00688; EC 2.4.1.1]
- PYGM (112924300): glycogen phosphorylase, muscle form [K00688; EC 2.4.1.1]
- PYGB (112933248): glycogen phosphorylase, brain form isoform X1 [K00688; EC 2.4.1.1]
- GYS2 (112917536): glycogen [starch] synthase, liver [K00693; EC 2.4.1.11]
- GYS1 (112931234): glycogen [starch] synthase, muscle [K00693; EC 2.4.1.11]
- GFPT2 (112911874): glutamine--fructose-6-phosphate aminotransferase [isomerizing] 2 [K00820; EC 2.6.1.16]
- GFPT1 (112934408): glutamine--fructose-6-phosphate aminotransferase [isomerizing] 1 [K00820; EC 2.6.1.16]
- PIK3CD (112924665): phosphatidylinositol 4,5-bisphosphate 3-kinase catalytic subunit delta isoform [K00922; EC 2.7.1.153]
- PIK3CA (112926217): phosphatidylinositol 4,5-bisphosphate 3-kinase catalytic subunit alpha isoform [K00922; EC 2.7.1.153]
- PIK3CB (112934961): phosphatidylinositol 4,5-bisphosphate 3-kinase catalytic subunit beta isoform [K00922; EC 2.7.1.153]
- G6PC3 (112910664): glucose-6-phosphatase 3 [K01084; EC 3.1.3.9]
- G6PC1 (112910824): glucose-6-phosphatase [K01084; EC 3.1.3.9]
- G6PC2 (112916524): glucose-6-phosphatase 2 [K01084; EC 3.1.3.9]
- PTEN (112931976): phosphatidylinositol 3,4,5-trisphosphate 3-phosphatase and dual-specificity protein phosphatase PTEN isoform X1 [K01110; EC 3.1.3.16, 3.1.3.48, 3.1.3.67]
- PCK2 (112926529): phosphoenolpyruvate carboxykinase [GTP], mitochondrial [K01596; EC 4.1.1.32]
- PCK1 (112932263): phosphoenolpyruvate carboxykinase, cytosolic [GTP] [K01596; EC 4.1.1.32]
- ACACB (112910485): acetyl-CoA carboxylase 2 isoform X1 [K01946; EC 6.4.1.2, 6.3.4.14, 2.1.3.15]
- NFKB1 (112908352): nuclear factor NF-kappa-B p105 subunit isoform X1 [K02580]
- PIK3R2 (112913170): phosphatidylinositol 3-kinase regulatory subunit beta [K02649]
- PIK3R3 (112914774): phosphatidylinositol 3-kinase regulatory subunit gamma isoform X1 [K02649]
- PIK3R1 (112935820): phosphatidylinositol 3-kinase regulatory subunit alpha isoform X1 [K02649]
- GSK3B (112913469): glycogen synthase kinase-3 beta isoform X1 [K03083; EC 2.7.11.26]
- TNF (112913803): tumor necrosis factor [K03156]
- TNFRSF1A (112917515): tumor necrosis factor receptor superfamily member 1A [K03158]
- RPS6KA3 (112919120): ribosomal protein S6 kinase alpha-3 isoform X1 [K04373; EC 2.7.11.1]
- RPS6KA1 (112931755): ribosomal protein S6 kinase alpha-1 isoform X1 [K04373; EC 2.7.11.1]
- RPS6KA2 (112932959): ribosomal protein S6 kinase alpha-2 [K04373; EC 2.7.11.1]
- RPS6KA6 (112933571): ribosomal protein S6 kinase alpha-6 isoform X1 [K04373; EC 2.7.11.1]
- MAPK9 (112911881): mitogen-activated protein kinase 9 isoform X1 [K04440; EC 2.7.11.24]
- MAPK8 (112913098): mitogen-activated protein kinase 8 isoform X1 [K04440; EC 2.7.11.24]
- MAPK10 (112919676): mitogen-activated protein kinase 10 isoform X1 [K04440; EC 2.7.11.24]
- AKT3 (112923528): RAC-gamma serine/threonine-protein kinase isoform X1 [K04456; EC 2.7.11.1]
- AKT2 (112928376): RAC-beta serine/threonine-protein kinase [K04456; EC 2.7.11.1]
- AKT1 (112930303): RAC-alpha serine/threonine-protein kinase isoform X1 [K04456; EC 2.7.11.1]
- INS (112924140): insulin [K04526]
- INSR (112909702): insulin receptor [K04527; EC 2.7.10.1]
- RPS6KB1 (112917940): ribosomal protein S6 kinase beta-1 isoform X1 [K04688; EC 2.7.11.1]
- RPS6KB2 (112924182): ribosomal protein S6 kinase beta-2 isoform X1 [K04688; EC 2.7.11.1]
- STAT3 (112910741): signal transducer and activator of transcription 3 [K04692]
- SOCS3 (112920856): suppressor of cytokine signaling 3 [K04696]
- NFKBIA (112935347): NF-kappa-B inhibitor alpha [K04734]
- RELA (112924254): transcription factor p65 isoform X1 [K04735]
- IL6 (112915865): interleukin-6 [K05405]
- PTPRF (112914825): receptor-type tyrosine-protein phosphatase F isoform X1 [K05695; EC 3.1.3.48]
- PTPN1 (112931859): tyrosine-protein phosphatase non-receptor type 1 isoform X1 [K05696; EC 3.1.3.48]
- CREB1 (112922611): cyclic AMP-responsive element-binding protein 1 isoform X1 [K05870]
- PRKCD (112910129): protein kinase C delta type isoform X1 [K06068; EC 2.7.11.13]
- CD36 (112925394): platelet glycoprotein 4 [K06259]
- PPP1CA (112924187): serine/threonine-protein phosphatase PP1-alpha catalytic subunit [K06269; EC 3.1.3.16]
- PPP1CB (112933024): serine/threonine-protein phosphatase PP1-beta catalytic subunit [K06269; EC 3.1.3.16]
- PPP1CC (112935190): serine/threonine-protein phosphatase PP1-gamma catalytic subunit isoform X1 [K06269; EC 3.1.3.16]
- PDPK1 (112909152): 3-phosphoinositide-dependent protein kinase 1 isoform X1 [K06276; EC 2.7.11.1]
- IRS2 (112927496): LOW QUALITY PROTEIN: insulin receptor substrate 2 [K07187]
- PPP1R3C (112913797): protein phosphatase 1 regulatory subunit 3C [K07189]
- PPP1R3B (112916093): protein phosphatase 1 regulatory subunit 3B [K07189]
- PPP1R3E (112926511): protein phosphatase 1 regulatory subunit 3E isoform X1 [K07189]
- PPP1R3A (112929857): protein phosphatase 1 regulatory subunit 3A [K07189]
- PPP1R3D (112932212): protein phosphatase 1 regulatory subunit 3D [K07189]
- SLC2A4 (112924825): solute carrier family 2, facilitated glucose transporter member 4 isoform X1 [K07191]
- SREBF1 (112924964): sterol regulatory element-binding protein 1 isoform X1 [K07197]
- PRKAA2 (112926098): 5'-AMP-activated protein kinase catalytic subunit alpha-2 isoform X1 [K07198; EC 2.7.11.31]
- PRKAA1 (112933502): 5'-AMP-activated protein kinase catalytic subunit alpha-1 isoform X1 [K07198; EC 2.7.11.31]
- PRKAB2 (112907666): 5'-AMP-activated protein kinase subunit beta-2 isoform X1 [K07199]
- PRKAB1 (112932888): 5'-AMP-activated protein kinase subunit beta-1 [K07199]
- PRKAG2 (112916245): 5'-AMP-activated protein kinase subunit gamma-2 [K07200]
- PRKAG1 (112921100): 5'-AMP-activated protein kinase subunit gamma-1 isoform X1 [K07200]
- PRKAG3 (112922478): 5'-AMP-activated protein kinase subunit gamma-3 [K07200]
- FOXO1 (112918703): forkhead box protein O1 [K07201]
- PPARGC1A (112918943): peroxisome proliferator-activated receptor gamma coactivator 1-alpha isoform X1 [K07202]
- MTOR (112929738): serine/threonine-protein kinase mTOR [K07203; EC 2.7.11.1]
- IKBKB (112916156): inhibitor of nuclear factor kappa-B kinase subunit beta isoform X1 [K07209; EC 2.7.11.10]
- 112926139: tyrosine-protein phosphatase non-receptor type 11-like [K07293; EC 3.1.3.48]
- PTPN11 (112935165): tyrosine-protein phosphatase non-receptor type 11 isoform X1 [K07293; EC 3.1.3.48]
- PPARA (112935821): peroxisome proliferator-activated receptor alpha [K07294]
- SLC2A1 (112908208): MFS transporter, SP family, solute carrier family 2 (facilitated glucose transporter), member 1 [K07299]
- SLC2A2 (112926672): MFS transporter, SP family, solute carrier family 2 (facilitated glucose transporter), member 2 [K07593]
- NR1H2 (112931325): liver X receptor beta [K08535]
- NR1H3 (112924074): liver X receptor alpha [K08536]
- SLC27A1 (112913107): long-chain fatty acid transport protein 1 [K08745; EC 6.2.1.-]
- SLC27A4 (112927937): long-chain fatty acid transport protein 4 [K08745; EC 6.2.1.-]
- SLC27A2 (112920056): very long-chain acyl-CoA synthetase [K08746; EC 6.2.1.-, 6.2.1.3]
- SLC27A5 (112908791): bile acyl-CoA synthetase [K08748; EC 6.2.1.7]
- SLC27A6 (112917107): solute carrier family 27 (fatty acid transporter), member 6 [K08749]
- CPT1A (112924162): carnitine O-palmitoyltransferase 1, liver isoform [K08765; EC 2.3.1.21]
- SLC27A3 (112918866): solute carrier family 27 (fatty acid transporter), member 3 [K08772; EC 6.2.1.-]
- CREB5 (112915694): cyclic AMP-responsive element-binding protein 5 [K09047]
- CREB3L2 (112908881): cyclic AMP-responsive element-binding protein 3-like protein 2 [K09048]
- CREB3L4 (112918871): cyclic AMP-responsive element-binding protein 3-like protein 4 isoform X1 [K09048]
- CREB3L1 (112924095): cyclic AMP-responsive element-binding protein 3-like protein 1 [K09048]
- CREB3 (112930843): cyclic AMP-responsive element-binding protein 3 isoform X1 [K09048]
- CREB3L3 (112935546): cyclic AMP-responsive element-binding protein 3-like protein 3 [K09048]
- MLX (112910768): MAX-like protein X [K09113]
- MLXIP (112935220): MAX-like protein X [K09113]
- MLXIPL (112935760): MAX-like protein X [K09113]
- OGT (112907620): UDP-N-acetylglucosamine--peptide N-acetylglucosaminyltransferase 110 kDa subunit isoform X1 [K09667; EC 2.4.1.255]
- AGT (112927331): angiotensinogen [K09821]
- NOS3 (112916218): nitric oxide synthase, endothelial isoform X1 [K13242; EC 1.14.13.39]
- OGA (112915175): protein O-GlcNAcase [K15719; EC 3.2.1.169, 2.3.1.48]
- IRS1 (112925532): insulin receptor substrate 1 [K16172]
- CRTC2 (112918870): CREB-regulated transcription coactivator 2 [K16333]
- PTPA (112927967): serine/threonine-protein phosphatase 2A activator isoform X1 [K17605]
- TBC1D4 (112934285): TBC1 domain family member 4 [K17902]
- PPARGC1B (112927433): peroxisome proliferator-activated receptor gamma coactivator 1-beta [K17962]
- PRKCE (112915218): protein kinase C epsilon type [K18050; EC 2.7.11.13]
- PRKCQ (112933595): protein kinase C theta type [K18052; EC 2.7.11.13]
- PRKCZ (112926173): protein kinase C zeta type isoform X1 [K18952; EC 2.7.11.13]
- TRIB3 (112909933): tribbles homolog 3 [K19518]
- CPT1B (112935810): carnitine O-palmitoyltransferase 1, muscle isoform [K19523; EC 2.3.1.21]
- PRKCB (112908300): protein kinase C beta type isoform X1 [K19662; EC 2.7.11.13]
